Organism: Methylophaga muralis. Proteins placed by automatic annotation (unreviewed entries).

Member: aconitate hydratase (EC 4.2.1.3); 2-methylisocitrate dehydratase (EC 4.2.1.99). Genes: acnB (A9E74_00876, A0A1E3GW04)
  citrate = D-threo-isocitrate [RHEA:10336]
  (2S,3R)-3-hydroxybutane-1,2,3-tricarboxylate = 2-methyl-cis-aconitate + H2O [RHEA:17941]

Pathway: propanoate degradation (organic acid metabolism) in Methylophaga muralis.
